A6JNU9
Organism: Rattus norvegicus (translated from human by orthology)
Identifier: A6JNU9

Regulation collected from pathway and interaction resources:
- Binding partners, no direction known: Rchy1 [InnateDB, Lit-BM-17; PMID 21988832]